Organism: Miniimonas arenae. Proteins placed by automatic annotation (unreviewed entries).

Sub-pathway: (R)-pantoate from 3-methyl-2-oxobutanoate
Step 1 of 2: 3-methyl-2-oxobutanoate hydroxymethyltransferase (EC 2.1.2.11). Genes: panB (FH969_03745, A0A5C5BE45)
  (6R)-5,10-methylene-5,6,7,8-tetrahydrofolate + 3-methyl-2-oxobutanoate + H2O = 2-dehydropantoate + (6S)-5,6,7,8-tetrahydrofolate [RHEA:11824]

Pathway: (R)-pantothenate biosynthesis (cofactor biosynthesis) in Miniimonas arenae.
